Methane metabolism - Vibrio coralliilyticus RE98
KEGG pathway vcy00680
Organism: Vibrio coralliilyticus RE98 (Prokaryotes > Bacteria > other Gammaproteobacteria > Vibrio)
Derived from the reference map by orthology, which does not show that the pathway is active here.
Class: Metabolism > Energy metabolism

Methane is metabolized principally by methanotrophs and methanogens in the global carbon cycle. Methanotrophs consume methane as the only source of carbon, while methanogens produce methane as a metabolic byproduct. Methylotrophs, which are microorganisms that can obtain energy for growth by oxidizing one-carbon compounds, such as methanol and methane, are situated between methanotrophs and methanogens. Methanogens can obtain energy for growth by converting a limited number of substrates to methane under anaerobic conditions. Three types of methanogenic pathways are known: CO2 to methane, methanol to methane, and acetate to methane. Methanogens use 2-mercaptoethanesulfonate (CoM; coenzyme M) as the terminal methyl carrier in methanogenesis and have four enzymes for CoM biosynthesis. Coenzyme B-Coenzyme M heterodisulfide reductase (Hdr), requiring for the final reaction steps of methanogenic pathway, is divided into two types: cytoplasmic HdrABC in most methanogens and membrane-bound HdrED in Methanosarcina species. In methanotrophs and methyltrophs methane is oxidized to form formaldehyde, which is at the diverging point for further oxidation to CO2 for energy source and assimilation for biosynthesis. There are three pathways that convert formaldehyde to C2 or C3 compounds: serine pathway, ribulose monophosphate pathway, and xylulose monophosphate pathway. The first two pathways are found in prokaryotes and the third is found in yeast. As a special case of methylotrophs, various amines can be used as carbon sources in trimethylamine metabolism.

## Serine biosynthesis, glycerate-3P => serine (module M00020, complete in this genome)
Step 1: 3-Phospho-D-glycerate => 3-Phosphonooxypyruvate. 3-Phospho-D-glycerate + NAD+ <=> 3-Phosphonooxypyruvate + NADH + H+ (R01513, EC 1.1.1.95). Catalysed by D-3-phosphoglycerate dehydrogenase / 2-oxoglutarate reductase: IX92_01675, IX92_22390.
Step 2: 3-Phosphonooxypyruvate => O-Phospho-L-serine. O-Phospho-L-serine + 2-Oxoglutarate <=> 3-Phosphonooxypyruvate + L-Glutamate (R04173, EC 2.6.1.52). Catalysed by phosphoserine aminotransferase: IX92_05080.
Step 3: O-Phospho-L-serine => L-Serine. O-Phospho-L-serine + H2O <=> L-Serine + Orthophosphate (R00582, EC 3.1.3.3). Catalysed by phosphoserine phosphatase: IX92_12160.

## Formaldehyde assimilation, serine pathway (module M00346, partly present)
Step 1: Glycine => L-Serine. 5,10-Methylenetetrahydrofolate + Glycine + H2O <=> Tetrahydrofolate + L-Serine (R00945, EC 2.1.2.1). Catalysed by glycine hydroxymethyltransferase: glyA (IX92_17980), glyA (IX92_11650).
Step 2: L-Serine => Hydroxypyruvate. L-Serine + Glyoxylate <=> Hydroxypyruvate + Glycine (R00588, EC 2.6.1.45). Catalysed by alanine-glyoxylate transaminase / serine-glyoxylate transaminase / serine-pyruvate transaminase: IX92_13565.
Step 3: Hydroxypyruvate => D-Glycerate. D-Glycerate + NAD+ <=> Hydroxypyruvate + NADH + H+ (R01388, EC 1.1.1.29). Catalysed by glycerate dehydrogenase: IX92_01215.
Step 4: D-Glycerate => 2-Phospho-D-glycerate. Reaction R08572. No gene is listed for this step.
Step 5: 2-Phospho-D-glycerate <=> Phosphoenolpyruvate. 2-Phospho-D-glycerate <=> Phosphoenolpyruvate + H2O (R00658, EC 4.2.1.11). Catalysed by enolase 1/2/3: eno (IX92_01820).
Step 6: Phosphoenolpyruvate => Oxaloacetate. Orthophosphate + Oxaloacetate <=> H2O + Phosphoenolpyruvate + CO2 (R00345, EC 4.1.1.31). Catalysed by phosphoenolpyruvate carboxylase: IX92_15015.
Step 7: Oxaloacetate => (S)-Malate. (S)-Malate + NAD+ <=> Oxaloacetate + NADH + H+ (R00342, EC 1.1.1.37). Catalysed by malate dehydrogenase: IX92_01165.
Step 8: (S)-Malate => L-Malyl-CoA. Reaction R01256. No gene is listed for this step.
Step 9: L-Malyl-CoA => Glyoxylate. Reaction R00473. No gene is listed for this step.
Step 10: Glyoxylate => Glycine. Reaction R00588 (IX92_13565), as in step 2 of module M00346.

## Formaldehyde assimilation, xylulose monophosphate pathway (module M00344, partly present)
Step 1: Formaldehyde => Glycerone. Reaction R01440. No gene is listed for this step.
Step 2: Glycerone => Glycerone phosphate. Reaction R01011. No gene is listed for this step.
Step 3: Glycerone phosphate <=> D-Fructose 1,6-bisphosphate. D-Fructose 1,6-bisphosphate <=> Glycerone phosphate + D-Glyceraldehyde 3-phosphate (R01068, EC 4.1.2.13). Catalysed by fructose-bisphosphate aldolase, class II: IX92_13240, IX92_08925.
Step 4: D-Fructose 1,6-bisphosphate => D-Fructose 6-phosphate. D-Fructose 1,6-bisphosphate + H2O <=> D-Fructose 6-phosphate + Orthophosphate (R00762, EC 3.1.3.11). Catalysed by fructose-1,6-bisphosphatase II: IX92_15135; fructose-1,6-bisphosphatase I: IX92_13610.

## Further reactions
Acetate <=> Acetyl phosphate. ATP + Acetate <=> ADP + Acetyl phosphate (R00315, EC 2.7.2.1). Catalysed by acetate kinase: IX92_04785, IX92_21395.
Acetyl phosphate <=> Acetyl-CoA. Acetyl-CoA + Orthophosphate <=> CoA + Acetyl phosphate (R00230, EC 2.3.1.8). Catalysed by phosphate acetyltransferase: IX92_04525; phosphate acetyltransferase: IX92_04780.
Acetate <=> Acetyl-CoA. ATP + Acetate + CoA <=> AMP + Diphosphate + Acetyl-CoA (R00235, EC 6.2.1.1). Catalysed by acetyl-CoA synthetase: IX92_14930.
(2R)-3-Sulfolactate => 3-Sulfopyruvate. (2R)-3-Sulfolactate + NAD+ <=> 3-Sulfopyruvate + NADH + H+ (R07136, EC 1.1.1.37). Catalysed by malate dehydrogenase: IX92_01165.
D-Fructose 6-phosphate => D-Fructose 1,6-bisphosphate. ATP + D-Fructose 6-phosphate <=> ADP + D-Fructose 1,6-bisphosphate (R00756, EC 2.7.1.11). Catalysed by 6-phosphofructokinase 1: IX92_14085.
L-Serine => 5,10-Methylenetetrahydromethanopterin. L-Serine + 5,6,7,8-Tetrahydromethanopterin <=> 5,10-Methylenetetrahydromethanopterin + Glycine + H2O (R09099, EC 2.1.2.1). Catalysed by glycine hydroxymethyltransferase: glyA.
2-Phospho-D-glycerate <=> 3-Phospho-D-glycerate (R01518, EC 5.4.2.12). Catalysed by 2,3-bisphosphoglycerate-independent phosphoglycerate mutase: IX92_13915.
Formate => CO2. Formate + NAD+ <=> H+ + CO2 + NADH (R00519, EC 1.17.1.9). Catalysed by formate dehydrogenase major subunit: IX92_07490; formate dehydrogenase iron-sulfur subunit: IX92_07485; formate dehydrogenase subunit gamma: IX92_07480.
Pyruvate => Phosphoenolpyruvate. ATP + Pyruvate + H2O <=> AMP + Phosphoenolpyruvate + Orthophosphate (R00199, EC 2.7.9.2). Catalysed by pyruvate, water dikinase: IX92_23235.
S-(Hydroxymethyl)glutathione => S-Formylglutathione. S-(Hydroxymethyl)glutathione + NAD+ <=> S-Formylglutathione + NADH + H+ (R06983, EC 1.1.1.284). Catalysed by S-(hydroxymethyl)glutathione dehydrogenase / alcohol dehydrogenase: IX92_18665.
S-Formylglutathione => Formate. S-Formylglutathione + H2O <=> Formate + Glutathione (R00527, EC 3.1.2.12). Catalysed by S-formylglutathione hydrolase: IX92_18660.
Trimethylamine N-oxide => Trimethylamine. Trimethylamine + 2 Ferricytochrome c + H2O <=> Trimethylamine N-oxide + 2 Ferrocytochrome c + 2 H+ (R02560, EC 1.7.2.3). Catalysed by trimethylamine-N-oxide reductase (cytochrome c): IX92_09925.

## Other genes on the map
IX92_09930: nitrate reductase [K03532]
IX92_10075: molecular chaperone TorD [K03533]

## Compounds on the reference map, across all species
CO2; Pyruvate; Acetyl-CoA; Acetate; Oxaloacetate; Glycine; Glyoxylate; Formate; L-Serine; Formaldehyde; Phosphoenolpyruvate; L-Tyrosine; D-Fructose 6-phosphate; Tetrahydrofolate; Glycerone phosphate; D-Glyceraldehyde 3-phosphate; Methanol; 5,10-Methylenetetrahydrofolate; (S)-Malate; Hydroxypyruvate; Glycerone; 3-Phospho-D-glycerate; D-Ribulose 5-phosphate; Methylamine; Acetyl phosphate; D-Xylulose 5-phosphate; CO; D-Glycerate; 2-Oxoadipate; D-Fructose 1,6-bisphosphate; Tyramine; Dimethylamine; Trimethylamine; Sulfoacetaldehyde; 2-Phospho-D-glycerate; Methanofuran; Coenzyme F420; Formylmethanofuran; O-Phospho-L-serine; S-Formylglutathione; N-Methyl-L-glutamate; Reduced coenzyme F420; Trimethylamine N-oxide; 5,6,7,8-Tetrahydromethanopterin; 5-Formyl-5,6,7,8-tetrahydromethanopterin; Methane; 3-Phosphonooxypyruvate; Coenzyme M; 2-(Methylthio)ethanesulfonate; 5,10-Methenyltetrahydromethanopterin; L-Malyl-CoA; 5,10-Methylenetetrahydromethanopterin; 5-Methyl-5,6,7,8-tetrahydromethanopterin; Coenzyme B; 5-Amino-6-(1-D-ribitylamino)uracil; Coenzyme M 7-mercaptoheptanoylthreonine-phosphate heterodisulfide; 3-Sulfopyruvate; D-arabino-Hex-3-ulose 6-phosphate; (2R)-O-Phospho-3-sulfolactate; (2R)-3-Sulfolactate; S-(Hydroxymethyl)glutathione; (R)-(Homo)2-citrate; 2-Oxopimelate; 2-Oxosuberate; 7-Oxoheptanoic acid; 7-Mercaptoheptanoic acid; 7-Mercaptoheptanoylthreonine; (-)-threo-Iso(homo)2-citrate; (R)-(Homo)3-citrate; (-)-threo-Iso(homo)3-citrate; 5-Methyl-H4SPT; Tetrahydrosarcinapterin; Coenzyme F420-3; Coenzyme F420-1; Coenzyme F420-0; 7,8-Didemethyl-8-hydroxy-5-deazariboflavin; (2S)-Lactyl-2-diphospho-5'-guanosine; (2S)-2-Phospholactate; cis-(Homo)2-aconitate; cis-(Homo)3-aconitate; gamma-Glutamyltyramine; (5-Formylfuran-3-yl)methyl phosphate; [5-(Aminomethyl)furan-3-yl]methyl phosphate; [5-(Aminomethyl)furan-3-yl]methyl diphosphate; (4-{4-[2-(gamma-L-Glutamylamino)ethyl]phenoxymethyl}furan-2-yl)methanamine; 5-Amino-5-(4-hydroxybenzyl)-6-(D-ribitylimino)-5,6-dihydrouracil; Dehydro coenzyme F420-0; Enolpyruvoyl-2-diphospho-5'-guanosine

## Modules complete in this genome
Serine biosynthesis, glycerate-3P => serine (M00020)

## Related pathways
Glycolysis / Gluconeogenesis; Pentose phosphate pathway; Glycine, serine and threonine metabolism; Lysine biosynthesis; Glyoxylate and dicarboxylate metabolism; Riboflavin metabolism; Folate biosynthesis; Nitrogen metabolism; Sulfur metabolism
